Gut microbiome atlas model msp_0690: Arginine and proline metabolism
Organism: unclassified Faecalibacterium (metagenomic species pangenome msp_0690)
17 reactions.
The model file names no subsystems; reactions are grouped by the subsystem or pathway that their identifiers have in BiGG, VMH, KEGG or MetaCyc, so a group may be only a fragment of its pathway.

1. L-Arginine carboxy-lyase, EC 4.1.1.19
   L-Arginine + H+ → CO2 + Agmatine  (cytosol)

2. Agmatine amidinohydrolase, EC 3.5.3.11
   H2O + Agmatine → Urea + Putrescine  (cytosol)

3. putrescine:2-oxoglutarate aminotransferase, EC 2.6.1.29, 2.6.1.82
   2-Oxoglutarate + Putrescine ⇌ L-Glutamate + 4-Aminobutanal  (cytosol)

4. ATP:L-glutamate 5-phosphotransferase, EC 2.7.2.11
   ATP + L-Glutamate + H+ ⇌ ADP + L-Glutamyl 5-phosphate  (cytosol)

5. L-Glutamate-5-semialdehyde:NADP+ 5-oxidoreductase (phosphorylationg), EC 1.2.1.41
   NADP + Phosphate + L-Glutamate5-semialdehyde ⇌ NADPH + L-Glutamyl 5-phosphate  (cytosol)

6. Acetyl-CoA:L-glutamate N-acetyltransferase, EC 2.3.1.1
   Acetyl-CoA + L-Glutamate → CoA + H+ + N-Acetyl-L-glutamate  (cytosol)

7. N2-Acetyl-L-ornithine:L-glutamate N-acetyltransferase, EC 2.3.1.35
   L-Glutamate + N-Acetylornithine ⇌ Ornithine + N-Acetyl-L-glutamate  (cytosol)

8. L-Ornithine carboxy-lyase, EC 4.1.1.17
   Ornithine + H+ → CO2 + Putrescine  (cytosol)

9. Carbamoyl-phosphate:L-ornithine carbamoyltransferase, EC 2.1.3.3
   Ornithine + Carbamoylphosphate → Phosphate + 2 H+ + Citrulline  (cytosol)

10. ATP:N-acetyl-L-glutamate 5-phosphotransferase, EC 2.7.2.8
   ATP + H+ + N-Acetyl-L-glutamate ⇌ ADP + n-acetylglutamyl-phosphate  (cytosol)

11. N-Acetyl-L-glutamate-5-semialdehyde:NADP+ 5-oxidoreductase, EC 1.2.1.38
   NADP + Phosphate + 2-Acetamido-5-oxopentanoate ⇌ NADPH + n-acetylglutamyl-phosphate  (cytosol)

12. N2-Acetyl-L-ornithine:2-oxoglutarate aminotransferase, EC 2.6.1.11
   2-Oxoglutarate + N-Acetylornithine ⇌ L-Glutamate + 2-Acetamido-5-oxopentanoate  (cytosol)

13. 4-aminobutanal:NAD+ 1-oxidoreductase, EC 1.2.1.19, 1.2.1.3
   H2O + NAD + 4-Aminobutanal → NADH + 2 H+ + GABA  (cytosol)

14. L-Proline:NAD+ 5-oxidoreductase, EC 1.5.1.2
   NAD + L-Proline ⇌ NADH + H+ + 1-Pyrroline-5-carboxylate  (cytosol)

15. L-Proline:NADP+ 5-oxidoreductase, EC 1.5.1.2
   NADP + L-Proline ⇌ NADPH + H+ + 1-Pyrroline-5-carboxylate  (cytosol)

16. trans-4-Hydroxy-L-proline:NAD+ 5-oxidoreductase, EC 1.5.1.2, 1.5.1.12
   NAD + trans-4-Hydroxy-L-proline ⇌ NADH + H+ + 3-Hydroxy-L-1-pyrroline-5-carboxylate  (cytosol)

17. trans-4-Hydroxy-L-proline:NADP+ 5-oxidoreductase, EC 1.5.1.2, 1.5.1.12
   NADP + trans-4-Hydroxy-L-proline ⇌ NADPH + H+ + 3-Hydroxy-L-1-pyrroline-5-carboxylate  (cytosol)